Tryptophan metabolism - Parvimonas micra
KEGG pathway pmic00380
Organism: Parvimonas micra (Prokaryotes > Bacteria > other Bacillota > Parvimonas)
Derived from the reference map by orthology, which does not show that the pathway is active here.
Class: Metabolism > Amino acid metabolism

## Reactions
- Indole-3-acetaldehyde => Indole-3-acetate. Indole-3-acetaldehyde + NAD+ + H2O <=> Indole-3-acetate + NADH + H+ (R02678, EC 1.2.1.3). Catalysed by aldehyde dehydrogenase (NAD+): NW74_01695.
- 2-Oxoadipate => Glutaryl-CoA. 2-Oxoadipate + CoA + NAD+ <=> Glutaryl-CoA + CO2 + NADH + H+ (R01933, EC 1.2.1.-). Catalysed by dihydrolipoyl dehydrogenase: NW74_01935, NW74_05165.
- 5-Hydroxyindoleacetaldehyde => 5-Hydroxyindoleacetate. 5-Hydroxyindoleacetaldehyde + NAD+ + H2O <=> 5-Hydroxyindoleacetate + H+ + NADH (R04903, EC 1.2.1.3). Catalysed by aldehyde dehydrogenase (NAD+): NW74_01695.
